Pathway: NOD-like receptor signaling pathway - Oryzias latipes (Japanese medaka)
KEGG pathway ola04621
Organism: Oryzias latipes (Japanese medaka) (Eukaryotes > Animals > Fishes > other Teleostei)
Derived from the reference map by orthology, which does not show that the pathway is active here.
Class: Organismal Systems > Immune system

Specific families of pattern recognition receptors are responsible for detecting various pathogens and generating innate immune responses. The intracellular NOD-like receptor (NLR) family contains more than 20 members in mammals and plays a pivotal role in the recognition of intracellular ligands. NOD1 and NOD2, two prototypic NLRs, sense the cytosolic presence of the bacterial peptidoglycan fragments that escaped from endosomal compartments, driving the activation of NF-{kappa}B and MAPK, cytokine production and apoptosis. On the other hand, a different set of NLRs induces caspase-1 activation through the assembly of multiprotein complexes called inflammasomes. The activated of caspase-1 regulates maturation of the pro-inflammatory cytokines IL-1B, IL-18 and drives pyroptosis.

[Interactions and regulation (reference wiring, genes placed by orthology)]
sugt1 activates nod1.
nod1 activates ripk2.
ripk2 activates ikbkg.
ikbkg binds ikbkb/101171857 [IKBKA]/101159621 [IKBKA].
ikbkb/101171857 [IKBKA]/101159621 [IKBKA] activates nfkbiab/101162015 [NFKBIA] by phosphorylation.
nfkbiab/101162015 [NFKBIA] dissociates from nfkb1/rela.
nfkb1/rela activates 101169209 [IL1B], 101172593 [TNF] and cxcl19/101162901 [IL8].
ripk2 activates tab1/tab2/tab3 and traf3.
traf3 activates ikbke.
ikbke binds tbk1 and tank.
ikbke activates irf3 by phosphorylation.
irf3 activates 110017164 [IFNA]/110014574 [IFNA]/111946454 [IFNA].
tab1/tab2/tab3 binds map3k7/105356874 [MAP3K7].
map3k7/105356874 [MAP3K7] activates ikbkb/101171857 [IKBKA]/101159621 [IKBKA], mapk3/mapk1, mapk9 group (mapk9, mapk10, mapk8a, mapk8b) and mapk13 group (mapk13, mapk14a, mapk12a, mapk14b, mapk11, mapk12b, zgc:171775) by phosphorylation.
mapk3/mapk1 activates jun/june by phosphorylation.
jun/june activates 101169209 [IL1B], 101172593 [TNF] and cxcl19/101162901 [IL8].
mapk13 group activates jun/june by phosphorylation.
mapk9 group activates jun/june by phosphorylation.
sharpin group (sharpin, rbck1, shrprbck1r, 101174057 [RNF31], 101162956 [RNF31], 101155382 [RNF31]) activates ripk2 by ubiquitination.
xiap activates ripk2 by ubiquitination.
birc2 activates ripk2 by ubiquitination.
trip6 activates ripk2.
card9 activates ripk2.
traf2b group (traf2b, traf5, traf6, 101155367 [TRAF2], 101167626 [TRAF2]) activates ripk2.
tnfaip3 activates ripk2.
nod2 activates mavs.
mavs activates traf3.
erbin inhibits nod2.
nod2 activates ripk2, atg12 and atg5.
atg5 binds atg12.
atg5 activates gabarapl2 group (gabarapl2, gabarapa, map1lc3b, map1lc3a, map1lc3cl, map1lc3c, 101171396 [GABARAP], zgc:92606).
atg12 activates gabarapl2 group.
101161333 [PYCARD]/101161579 [PYCARD]/101170619 [PYCARD] activates 101174762 [CASP1].
irf9 binds stat1a/stat4/stat2.
Calcium cation activates casr/gprc6a/105357196 [GPRC6A].
casr/gprc6a/105357196 [GPRC6A] activates plcb2 group (plcb2, plcb3, plcb4b, plcb1l, 101175365 [PLCB]).
plcb2 group activates D-myo-Inositol 1,4,5-trisphosphate.
D-myo-Inositol 1,4,5-trisphosphate activates itpr1b group (itpr1b, itpr2, itpr3, 101155104 [ITPR1]).
itpr1b group activates Calcium cation.
101161333 [PYCARD]/101161579 [PYCARD]/101170619 [PYCARD] binds 101174762 [CASP1].
casp8/100125536 [CASP8] activates 101174762 [CASP1].
casp8/100125536 [CASP8] binds fadd.
jak1 binds tyk2.
jak1 activates stat1a/stat4/stat2.
ticam1 activates irf3.
nampt2/nampt1 activates cybb.
cybb binds cyba.
L-Homocysteine activates cybb.
ripk1l group (ripk1l, ripk3, 101168093 [RIPK3], 101168038 [RIPK3], 101168285 [RIPK3], 101159560 [RIPK3], 110013360 [RIPK3]) activates dnm1l/si:dkey-32e23.4/101168415 [DNM1L].
dhx33 binds mavs.
mavs binds mfn1b/mfn1a/mfn2.
txnipa/101163138 [TXNIP] binds txn2/txnb.
sugt1 binds hsp90aa1.1/hsp90aa1.2/hsp90ab1.
myd88 activates irak4.
irak4 binds traf6.
irak4 activates ikbkg.
nfkbiab/101162015 [NFKBIA] activates nfkb1/rela by dissociation.
traf6 binds ikbkg.
101174762 [CASP1] activates 101169209 [IL1B].
rhoaa group (rhoaa, rhoab, 101155194 [RHOA], 101158607 [RHOA], 101173444 [RHOA]) activates pkn1b/pkn1a/pkn2a.
sting1 activates tbk1.
tbk1 activates irf3 and nfkb1/rela.
nfkb1/rela activates 110017164 [IFNA]/110014574 [IFNA]/111946454 [IFNA].

[Genes]
nod1 (101170542): nucleotide-binding oligomerization domain-containing protein 1 [K08727]
ripk2 (101161336): receptor-interacting serine/threonine-protein kinase 2 [K08846; EC 2.7.11.1]
ikbkg (101162681): NF-kappa-B essential modulator isoform X1 [K07210]
101171857: inhibitor of nuclear factor kappa-B kinase subunit alpha [K04467; EC 2.7.11.10]
101159621: inhibitor of nuclear factor kappa-B kinase subunit alpha [K04467; EC 2.7.11.10]
ikbkb (101170684): inhibitor of nuclear factor kappa-B kinase subunit beta [K07209; EC 2.7.11.10]
nfkbiab (101168165): NF-kappa-B inhibitor alpha [K04734]
101162015: NF-kappa-B inhibitor alpha [K04734]
nfkb1 (101167764): nuclear factor NF-kappa-B p105 subunit isoform X1 [K02580]
rela (101158728): putative transcription factor p65 homolog [K04735]
101169209: interleukin-1 beta [K04519]
101172593: tumor necrosis factor-like [K03156]
101162901: permeability factor 2 [K10030]
cxcl19 (101155802): interleukin-8 [K10030]
nod2 (101164467): nucleotide-binding oligomerization domain-containing protein 2 [K10165]
map3k7 (101164271): mitogen-activated protein kinase kinase kinase 7 isoform X1 [K04427; EC 2.7.11.25]
105356874: mitogen-activated protein kinase kinase kinase 7-like [K04427; EC 2.7.11.25]
tab1 (101163057): TGF-beta-activated kinase 1 and MAP3K7-binding protein 1 isoform X1 [K04403]
tab2 (101168511): TGF-beta-activated kinase 1 and MAP3K7-binding protein 2 isoform X1 [K04404]
tab3 (101170170): TGF-beta-activated kinase 1 and MAP3K7-binding protein 3 [K12793]
mapk3 (101159747): mitogen-activated protein kinase 1 [K04371; EC 2.7.11.24]
mapk1 (101162905): mitogen-activated protein kinase 1 [K04371; EC 2.7.11.24]
mapk9 (101157952): mitogen-activated protein kinase 9 [K04440; EC 2.7.11.24]
mapk10 (101168799): mitogen-activated protein kinase 10 isoform X1 [K04440; EC 2.7.11.24]
mapk8a (101164997): mitogen-activated protein kinase 8 isoform X4 [K04440; EC 2.7.11.24]
mapk8b (101158978): mitogen-activated protein kinase 8 isoform X1 [K04440; EC 2.7.11.24]
mapk13 (101171243): mitogen-activated protein kinase 13 [K04441; EC 2.7.11.24]
mapk14a (101160731): mitogen-activated protein kinase 14A isoform X1 [K04441; EC 2.7.11.24]
mapk12a (101159668): mitogen-activated protein kinase 12 [K04441; EC 2.7.11.24]
mapk14b (101162042): mitogen-activated protein kinase 14A isoform X1 [K04441; EC 2.7.11.24]
zgc:171775 (101172944): mitogen-activated protein kinase 12 [K04441; EC 2.7.11.24]
mapk11 (101175696): mitogen-activated protein kinase 11 [K04441; EC 2.7.11.24]
mapk12b (101154993): mitogen-activated protein kinase 12 isoform X1 [K04441; EC 2.7.11.24]
jun (101174822): transcription factor AP-1 [K04448]
jun (101173011): transcription factor AP-1 [K04448]
june (101160956): transcription factor AP-1 [K04448]
atg5 (100049389): autophagy protein 5 [K08339]
atg12 (101166739): ubiquitin-like protein ATG12 [K08336]
101171396: gamma-aminobutyric acid receptor-associated protein-like 2 [K08341]
gabarapl2 (101168456): gamma-aminobutyric acid receptor-associated protein-like 2 [K08341]
zgc:92606 (101170049): gamma-aminobutyric acid receptor-associated protein-like 1 [K08341]
gabarapa (101158482): gamma-aminobutyric acid receptor-associated protein [K08341]
map1lc3b (105354249): microtubule-associated proteins 1A/1B light chain 3B [K10435]
map1lc3a (101162037): microtubule-associated proteins 1A/1B light chain 3A [K10435]
map1lc3cl (101159112): microtubule-associated proteins 1A/1B light chain 3C [K10435]
map1lc3c (101162187): microtubule-associated proteins 1A/1B light chain 3C [K10435]
sugt1 (101158053): protein SGT1 homolog isoform X1 [K12795]
sharpin (101172531): sharpin [K20894]
rbck1 (101166217): ranBP-type and C3HC4-type zinc finger-containing protein 1 [K10630; EC 2.3.2.31]
shrprbck1r (101169745): ranBP-type and C3HC4-type zinc finger-containing protein 1 [K10630; EC 2.3.2.31]
101174057: E3 ubiquitin-protein ligase RNF31 [K11974; EC 2.3.2.31]
101162956: E3 ubiquitin-protein ligase RNF31 isoform X1 [K11974; EC 2.3.2.31]
101155382: E3 ubiquitin-protein ligase RNF31 [K11974; EC 2.3.2.31]
xiap (101166883): E3 ubiquitin-protein ligase XIAP [K04725; EC 2.3.2.27]
trip6 (101164348): thyroid receptor-interacting protein 6 isoform X1 [K12792]
erbin (101172095): erbin isoform X1 [K12796]
birc2 (101172600): baculoviral IAP repeat-containing protein 2 isoform X1 [K16060]
traf2b (101159764): TNF receptor-associated factor 2 [K03173; EC 2.3.2.27]
101155367: TNF receptor-associated factor 2 [K03173; EC 2.3.2.27]
101167626: TNF receptor-associated factor 2 isoform X2 [K03173; EC 2.3.2.27]
traf5 (101170323): TNF receptor-associated factor 5 [K09849]
traf6 (101161132): TNF receptor-associated factor 6 isoform X1 [K03175; EC 2.3.2.27]
card9 (101156662): caspase recruitment domain-containing protein 9 isoform X1 [K12794]
tnfaip3 (101160685): tumor necrosis factor alpha-induced protein 3 isoform X2 [K11859; EC 3.4.19.12]
mavs (101167666): mitochondrial antiviral-signaling protein [K12648]
traf3 (101161601): TNF receptor-associated factor 3 [K03174]
tbk1 (101168192): serine/threonine-protein kinase TBK1 [K05410; EC 2.7.11.10]
ikbke (101168283): inhibitor of nuclear factor kappa-B kinase subunit epsilon isoform X1 [K07211; EC 2.7.11.10]
tank (101174711): TRAF family member-associated NF-kappa-B activator [K12650]
irf3 (101158892): interferon regulatory factor 3 isoform X1 [K05411]
110017164: interferon a3-like [K05414]
110014574: interferon a3-like [K05414]
111946454: interferon a3-like [K05414]
antxr2a (101159274): anthrax toxin receptor 2 isoform X1 [K20909]
101159119: anthrax toxin receptor 2 isoform X1 [K20909]
antxr1b (101165081): anthrax toxin receptor 1 [K20909]
antxr1d (101167728): anthrax toxin receptor 1 [K20909]
antxr1c (101163475): anthrax toxin receptor 1-like [K20909]
antxr1a (101173554): anthrax toxin receptor 1 isoform X2 [K20909]
101161333: apoptosis-associated speck-like protein containing a CARD [K12799]
101161579: apoptosis-associated speck-like protein containing a CARD [K12799]
101170619: apoptosis-associated speck-like protein containing a CARD [K12799]
101174762: caspase-1 [K01370; EC 3.4.22.36]
bcl2b (101163032): apoptosis regulator Bcl-2 [K02161]
101165300: bcl-2-like protein 1 isoform X1 [K04570]
bcl2l1 (101159503): LOW QUALITY PROTEIN: bcl-2-like protein 1 [K04570]
101165526: cathepsin B [K01363; EC 3.4.22.1]
ctsba (101160638): cathepsin B [K01363; EC 3.4.22.1]
101165456: pannexin-1 [K03443]
101166974: pannexin-1 [K03443]
trpm2 (101170060): transient receptor potential cation channel subfamily M member 2 [K04977; EC 3.6.1.13]
trpm7 (101156483): transient receptor potential cation channel subfamily M member 7 isoform X1 [K04982; EC 2.7.11.1]
casr (101160185): extracellular calcium-sensing receptor isoform X1 [K04612]
gprc6a (101162627): G-protein coupled receptor family C group 6 member A [K04622]
105357196: G-protein coupled receptor family C group 6 member A-like [K04622]
plcb2 (100049465): 1-phosphatidylinositol 4,5-bisphosphate phosphodiesterase beta-2 [K05858; EC 3.1.4.11]
101175365: 1-phosphatidylinositol 4,5-bisphosphate phosphodiesterase beta-1 [K05858; EC 3.1.4.11]
plcb3 (100049529): 1-phosphatidylinositol 4,5-bisphosphate phosphodiesterase beta-3 isoform X1 [K05858; EC 3.1.4.11]
plcb4b (100049535): 1-phosphatidylinositol 4,5-bisphosphate phosphodiesterase beta-4 isoform X1 [K05858; EC 3.1.4.11]
plcb1l (101172698): 1-phosphatidylinositol 4,5-bisphosphate phosphodiesterase beta-1 isoform X1 [K05858; EC 3.1.4.11]
101155104: inositol 1,4,5-trisphosphate receptor type 1 isoform X3 [K04958]
itpr1b (101167700): inositol 1,4,5-trisphosphate receptor type 1 isoform X1 [K04958]
itpr2 (101155191): inositol 1,4,5-trisphosphate receptor type 2 isoform X1 [K04959]
itpr3 (101170574): inositol 1,4,5-trisphosphate receptor type 3 isoform X1 [K04960]
vdac1 (101173964): voltage-dependent anion-selective channel protein 1 [K05862]
vdac2 (101173732): voltage-dependent anion-selective channel protein 2 [K15040]
101154906: voltage-dependent anion-selective channel protein 2 [K15040]
vdac3 (101170932): voltage-dependent anion-selective channel protein 2 isoform X2 [K15041]
zgc:56235 (101162768): voltage-dependent anion-selective channel protein 2 isoform X2 [K15041]
mcu (101162626): calcium uniporter protein, mitochondrial isoform X1 [K20858]
dhx33 (101170865): putative ATP-dependent RNA helicase DHX33 [K17820; EC 5.6.2.6]
mfn1b (101158009): mitofusin-1 [K21356; EC 3.6.5.-]
mfn1a (101171942): mitofusin-1 isoform X6 [K21356; EC 3.6.5.-]
mfn2 (101170481): mitofusin-2 [K06030; EC 3.6.5.-]
ripk1l (101167739): receptor-interacting serine/threonine-protein kinase 1 [K02861; EC 2.7.11.1]
101168093: receptor-interacting serine/threonine-protein kinase 3-like [K08847; EC 2.7.11.1]
ripk3 (101168078): receptor-interacting serine/threonine-protein kinase 3-like [K08847; EC 2.7.11.1]
101168038: receptor-interacting serine/threonine-protein kinase 3 isoform X1 [K08847; EC 2.7.11.1]
101168285: receptor-interacting serine/threonine-protein kinase 3 [K08847; EC 2.7.11.1]
101159560: receptor-interacting serine/threonine-protein kinase 3 [K08847; EC 2.7.11.1]
110013360: receptor-interacting serine/threonine-protein kinase 3-like [K08847; EC 2.7.11.1]
si:dkey-32e23.4 (101169210): dynamin-1-like protein isoform X1 [K17065; EC 3.6.5.5]
101168415: dynamin-1-like protein isoform X1 [K17065; EC 3.6.5.5]
dnm1l (101160650): dynamin-1-like protein isoform X4 [K17065; EC 3.6.5.5]
nampt2 (101156645): nicotinamide phosphoribosyltransferase [K03462; EC 2.4.2.12]
nampt1 (101167087): nicotinamide phosphoribosyltransferase [K03462; EC 2.4.2.12]
cybb (101157756): cytochrome b-245 heavy chain [K21421; EC 1.-.-.-]
cyba (101170577): cytochrome b-245 light chain [K08009]
101163138: thioredoxin-interacting protein [K20910]
txnipa (101174114): thioredoxin-interacting protein [K20910]
txn2 (101164313): thioredoxin, mitochondrial isoform X2 [K03671]
txnb (101173415): thioredoxin [K03671]
nek7 (101170580): serine/threonine-protein kinase Nek7 [K20876; EC 2.7.11.34]
brcc3 (101158041): lys-63-specific deubiquitinase BRCC36 [K11864; EC 3.4.19.-]
hsp90aa1.1 (101169258): heat shock protein HSP 90-alpha 1 [K04079]
hsp90aa1.2 (101169506): heat shock protein HSP 90-alpha [K04079]
hsp90ab1 (100125466): heat shock protein HSP 90-beta isoform X2 [K04079]
pstpip1b (101174493): proline-serine-threonine phosphatase-interacting protein 1 [K12804]
pstpip1a (101156493): proline-serine-threonine phosphatase-interacting protein 1 [K12804]
casp8 (100049400): caspase-8 [K04398; EC 3.4.22.61]
100125536: caspase-8 [K04398; EC 3.4.22.61]
fadd (100049399): FAS-associated death domain protein [K02373]
prkcda (101174016): protein kinase C delta type [K06068; EC 2.7.11.13]
tp53bp1 (101165871): TP53-binding protein 1 isoform X5 [K20915]
101155194: rho-related GTP-binding protein RhoA-C [K04513]
101158607: transforming protein RhoA-like [K04513]
rhoaa (101160539): rho-related GTP-binding protein RhoA-C [K04513]
rhoab (101167618): rho-related GTP-binding protein RhoA-B [K04513]
101173444: transforming protein RhoA isoform X2 [K04513]
pkn1b (101159676): serine/threonine-protein kinase N1 isoform X1 [K06071; EC 2.7.11.13]
pkn1a (101164700): serine/threonine-protein kinase N1 isoform X3 [K06071; EC 2.7.11.13]
pkn2a (101158798): serine/threonine-protein kinase N2 isoform X2 [K23691; EC 2.7.11.13]
101175099: 14-3-3 protein epsilon isoform X1 [K06630]
ywhae1 (101165659): 14-3-3 protein epsilon [K06630]
jak1 (101175389): tyrosine-protein kinase JAK1 [K11217; EC 2.7.10.2]
tyk2 (101155851): non-receptor tyrosine-protein kinase TYK2 [K11219; EC 2.7.10.2]
stat1a (101154761): signal transducer and activator of transcription 1-alpha/beta isoform X1 [K11220]
stat4 (101158490): signal transducer and activator of transcription 1-alpha/beta isoform X1 [K11220]
stat2 (101173855): signal transducer and activator of transcription 1-alpha/beta isoform X1 [K11221]
irf9 (101173820): interferon regulatory factor 9 [K04693]
ticam1 (101154981): TIR domain-containing adapter molecule 1 [K05842]
myd88 (101168580): myeloid differentiation primary response protein MyD88 isoform X2 [K04729]
irak4 (101158603): interleukin-1 receptor-associated kinase 4 isoform X1 [K04733; EC 2.7.11.1]
sting1 (101160004): stimulator of interferon genes protein isoform X2 [K12654]

[Compounds on the reference map, across all species]
ATP; Calcium cation; L-Homocysteine; Potassium cation; Nitric oxide; D-myo-Inositol 1,4,5-trisphosphate

[Related pathways]
MAPK signaling pathway; Autophagy - animal; Toll-like receptor signaling pathway
